# Protein modification > cysteine disulfide formation > endoplasmic reticulum > thiol-disulfide oxidoreductase (ERO)

Organism: Setaria viridis
Source: MapMan bin assignment (PLAZA 5.0)

Genes assigned to this bin (1):
- LOC117841070 (endoplasmic reticulum oxidoreductin-1)

Identifier: 18.12.1.1
Parent bin: Protein modification > cysteine disulfide formation > endoplasmic reticulum
